Organism: Ceraceosorus guamensis. Proteins placed by automatic annotation (unreviewed entries).

Sub-pathway: D-glyceraldehyde 3-phosphate and acetaldehyde from 2-deoxy-alpha-D-ribose 1-phosphate
Step 2 of 2: deoxyribose-phosphate aldolase (EC 4.1.2.4). Genes: IE81DRAFT_320349 (A0A316W7S2)
  2-deoxy-D-ribose 5-phosphate = D-glyceraldehyde 3-phosphate + acetaldehyde [RHEA:12821]

Pathway: 2-deoxy-D-ribose 1-phosphate degradation (carbohydrate degradation) in Ceraceosorus guamensis.
